Pyridoxal 5'-phosphate biosynthesis in Rhizophagus irregularis DAOM 197198w

Class: Cofactor biosynthesis. Proteins placed by automatic annotation (unreviewed entries).

Member: pyridoxal 5'-phosphate synthase (glutamine hydrolyzing) (EC 4.3.3.6). Genes: RirG_037540 (A0A015N9R5)
  aldehydo-D-ribose 5-phosphate + D-glyceraldehyde 3-phosphate + L-glutamine = pyridoxal 5'-phosphate + L-glutamate + phosphate + 3 H2O + H(+) [RHEA:31507]
